Arginine and proline metabolism in Bifidobacterium longum ERR2221409
Subsystem of AGORA2 Bifidobacterium longum ERR2221409, a genome-scale metabolic model of Bifidobacterium longum ERR2221409, version 2.01. It holds 13 reactions and 14 genes.

- 5-Deoxyadenosine + H2O → 5-deoxyribose + Adenine in the cytosol. 5-deoxyadenosine nuclosidase, no gene assigned.
- trans-Aconitate + S-Adenosyl-L-methionine → E-3-carboxy-2-pentenedioate 6-methyl ester + S-Adenosyl-L-homocysteine in the cytosol. Trans-aconitate methyltransferase (EC 2.1.1.144), encoded by ERR2221409.contigs.RAST.CDS.605 or ERR2221409.contigs.RAST.CDS.604.
- N(2)-acetyl-L-ornithine + 2-Oxoglutarate ⇌ 2-acetamido-5-oxopentanoate + L-glutamate in the cytosol. acetylornithine transaminase (EC 2.6.1.11), encoded by ERR2221409.contigs.RAST.CDS.1828.
- ATP + L-glutamate → ADP + L-Glutamate 5-phosphate in the cytosol. glutamate 5-kinase (EC 2.7.2.11), encoded by ERR2221409.contigs.RAST.CDS.525.
- L-Glutamate 5-phosphate + H+ + NADPH ⇌ L-Glutamate 5-semialdehyde + NADP+ + phosphate in the cytosol. Glutamate-5-semialdehyde dehydrogenase, reversible (EC 1.2.1.41), encoded by ERR2221409.contigs.RAST.CDS.1799.
- N(2)-acetyl-L-ornithine + L-glutamate ⇌ N-acetyl-L-glutamate(2-) + Ornithine in the cytosol. ornithine transacetylase (EC 2.3.1.35), encoded by ERR2221409.contigs.RAST.CDS.1830.
- N-acetyl-L-glutamate(2-) + ATP → N-acetyl-L-gamma-glutamyl phosphate(3-) + ADP in the cytosol. acetylglutamate kinase (EC 2.7.2.8), encoded by ERR2221409.contigs.RAST.CDS.1829.
- S-Adenosyl-L-methionine + H+ → S-Adenosylmethioninamine + CO2 in the cytosol. Adenosylmethionine Decarboxylase (EC 4.1.1.50), no gene assigned.
- 2-Oxoglutarate + erythro-4-hydroxy-L-glutamate(1-) → 4-hydroxy-2-oxoglutarate(2-) + L-glutamate in the cytosol. L-Erythro-4-Hydroxyglutamate:2-Oxoglutarate Aminotransferase (EC 2.6.1.1), encoded by ERR2221409.contigs.RAST.CDS.141 or ERR2221409.contigs.RAST.CDS.1466 or ERR2221409.contigs.RAST.CDS.526 or ERR2221409.contigs.RAST.CDS.1460 or ERR2221409.contigs.RAST.CDS.1913.
- 5-Methylthioadenosine + H2O → 5-Methylthio-D-ribose + Adenine in the cytosol. methylthioadenosine nucleosidase (EC 3.2.2.16), encoded by ERR2221409.contigs.RAST.CDS.1663 and ERR2221409.contigs.RAST.CDS.1663.
- NADP+ + L-proline ⇌ 1-Pyrroline-5-carboxylate + 2 H+ + NADPH in the cytosol. L-ProlineNADP+ 5-oxidoreductase (EC 1.5.1.2), encoded by ERR2221409.contigs.RAST.CDS.1347.
- NAD+ + L-proline → 1-Pyrroline-5-carboxylate + 2 H+ + NADH in the cytosol. L-ProlineNAD+ 5-Oxidoreductase (EC 1.5.1.2, 1.5.99.8), encoded by ERR2221409.contigs.RAST.CDS.1347.
- H2O + 2 H+ + Urea → CO2 + 2 Ammonium in the cytosol. urease (EC 3.5.1.5), no gene assigned.

Genes: ERR2221409.contigs.RAST.CDS.1829, ERR2221409.contigs.RAST.CDS.605, ERR2221409.contigs.RAST.CDS.604, ERR2221409.contigs.RAST.CDS.1828, ERR2221409.contigs.RAST.CDS.141, ERR2221409.contigs.RAST.CDS.1466, ERR2221409.contigs.RAST.CDS.526, ERR2221409.contigs.RAST.CDS.1460, ERR2221409.contigs.RAST.CDS.1913, ERR2221409.contigs.RAST.CDS.1799, ERR2221409.contigs.RAST.CDS.525, ERR2221409.contigs.RAST.CDS.1663, ERR2221409.contigs.RAST.CDS.1830, ERR2221409.contigs.RAST.CDS.1347